DTTP biosynthesis in Scopus umbretta

Class: Pyrimidine metabolism. Proteins placed by automatic annotation (unreviewed entries).

Member: thymidylate synthase (EC 2.1.1.45). Genes: Tyms (SCOUMB_R03050, A0A7L4HT92)
  dUMP + (6R)-5,10-methylene-5,6,7,8-tetrahydrofolate = 7,8-dihydrofolate + dTMP [RHEA:12104]
